Pathway: Vibrio cholerae infection - Actinobacillus lignieresii
KEGG pathway alig05110
Organism: Actinobacillus lignieresii (Prokaryotes > Bacteria > other Gammaproteobacteria > Actinobacillus)
Genes are placed on KEGG's reference pathway by orthology. The organism may not use every step.
Class: Human Diseases > Infectious disease: bacterial

Genes:
- NCTC10568_00799: Zonula occludens toxin [K10954]
